Atrazine degradation - Methylobacterium radiodurans
KEGG pathway meti00791
Organism: Methylobacterium radiodurans (Prokaryotes > Bacteria > Alphaproteobacteria > Methylobacterium)
Derived from the reference map by orthology, which does not show that the pathway is active here.
Class: Metabolism > Xenobiotics biodegradation and metabolism

[Reactions]
Urea => CO2. Urea + H2O <=> CO2 + 2 Ammonia (R00131, EC 3.5.1.5). Catalysed by urease subunit alpha: ureC (DK427_22230); urease subunit gamma/beta: DK427_22225.
Urea-1-carboxylate => CO2. Urea-1-carboxylate + H2O <=> 2 CO2 + 2 Ammonia (R00005, EC 3.5.1.54). Catalysed by allophanate hydrolase: atzF (DK427_16785).
Urea => HCO3-. Urea + 2 H2O <=> HCO3- + 2 Ammonia (R13420, EC 3.5.1.5). Catalysed by urease subunit alpha: ureC; urease subunit gamma/beta: DK427_22225.
1-Carboxybiuret => Urea-1,3-dicarboxylate. 1-Carboxybiuret + H2O <=> Urea-1,3-dicarboxylate + Ammonia (R12333, EC 3.5.1.131). Catalysed by 1-carboxybiuret hydrolase: DK427_22005.
